Organism: Comamonas aquatica DA1877. Proteins placed by automatic annotation (unreviewed entries).

Sub-pathway: L-cysteine from L-serine
Step 2 of 2: cysteine synthase (EC 2.5.1.47). Genes: AX13_13685 (A0A014MHF6), AX13_09630 (A0A014NHC6)
  O-acetyl-L-serine + hydrogen sulfide = L-cysteine + acetate [RHEA:14829]

Pathway: L-cysteine biosynthesis (amino-acid biosynthesis) in Comamonas aquatica DA1877.
